Organism: Phaseolus vulgaris
Source: PlantRegMap
Method: promoter motif matches that lie in conserved elements or pass the FunTFBS conservation filter

Targets with a functional binding site (FunTFBS) (365):
Phvul.007G100900, Phvul.001G167300, Phvul.002G278000, Phvul.004G022300, Phvul.007G201800, Phvul.002G285600, Phvul.002G164700, Phvul.002G331100, Phvul.009G202000, Phvul.010G108400, Phvul.001G165300, Phvul.009G193800, Phvul.002G136600, Phvul.001G229900, Phvul.011G040700, Phvul.003G156700, Phvul.003G250900, Phvul.002G029900, Phvul.005G182000, Phvul.007G150500, Phvul.008G282000, Phvul.005G144900, Phvul.002G173100, Phvul.006G199400, Phvul.008G259700,
Phvul.010G125300, Phvul.011G071200, Phvul.008G189100, Phvul.001G067100, Phvul.001G100400, Phvul.001G183400, Phvul.L002500, Phvul.002G316900, Phvul.002G121400, Phvul.005G021300, Phvul.008G033500, Phvul.008G231200, Phvul.002G209600, Phvul.001G177700, Phvul.002G189400, Phvul.001G261600, Phvul.003G189300, Phvul.004G121300, Phvul.001G213600, Phvul.010G133600, Phvul.001G264000, Phvul.007G055300, Phvul.006G187200, Phvul.011G035100, Phvul.011G035000,
Phvul.002G031100, Phvul.006G068200, Phvul.009G086500, Phvul.007G197700, Phvul.007G066700, Phvul.L003000, Phvul.003G067600, Phvul.006G109700, Phvul.002G254600, Phvul.004G143600, Phvul.009G017200, Phvul.002G131500, Phvul.008G181900, Phvul.011G054000, Phvul.008G032900, Phvul.003G096300, Phvul.003G055900, Phvul.003G078100, Phvul.004G170000, Phvul.009G173600, Phvul.009G100200, Phvul.003G162700, Phvul.001G240200, Phvul.004G109000, Phvul.001G128900,
Phvul.001G171100, Phvul.008G274200, Phvul.001G188300, Phvul.010G162600, Phvul.001G114100, Phvul.006G121300, Phvul.002G283800, Phvul.008G192400, Phvul.011G168400, Phvul.008G225700, Phvul.010G108800, Phvul.009G133200, Phvul.002G089000, Phvul.003G028500, Phvul.007G061400, Phvul.005G095500, Phvul.003G176300, Phvul.008G230700, Phvul.010G157700, Phvul.001G249000, Phvul.009G101800, Phvul.001G140700, Phvul.002G140000, Phvul.002G311700, Phvul.008G022800,
Phvul.006G206900, Phvul.005G057600, Phvul.008G201400, Phvul.009G028900, Phvul.008G239700, Phvul.006G141000, Phvul.007G162500, Phvul.005G020700, Phvul.011G075200, Phvul.011G211600, Phvul.003G145300, Phvul.003G224300, Phvul.008G220400, Phvul.003G188400, Phvul.002G280300, Phvul.009G178600, Phvul.011G054200, Phvul.011G078900, Phvul.003G283400, Phvul.007G200800, Phvul.004G160300, Phvul.003G121900, Phvul.001G234300, Phvul.007G162800, Phvul.010G119700,
Phvul.008G183400, Phvul.007G211300, Phvul.007G035000, Phvul.001G177600, Phvul.002G008900, Phvul.009G110900, Phvul.006G034800, Phvul.003G199200, Phvul.008G123600, Phvul.002G315500, Phvul.002G085400, Phvul.002G166700, Phvul.002G027900, Phvul.006G060700, Phvul.009G058000, Phvul.002G037400, Phvul.002G247200, Phvul.009G045000, Phvul.009G010200, Phvul.002G042000, Phvul.011G178800, Phvul.009G029600, Phvul.011G006000, Phvul.001G135200, Phvul.003G088300,
Phvul.003G064400, Phvul.009G107100, Phvul.008G118700, Phvul.008G196500, Phvul.002G222100, Phvul.008G027900, Phvul.009G198600, Phvul.007G237700, Phvul.009G048000, Phvul.011G147800, Phvul.009G107600, Phvul.007G099400, Phvul.007G215800, Phvul.006G032700, Phvul.001G251200, Phvul.002G023700, Phvul.007G038900, Phvul.001G211300, Phvul.011G090600, Phvul.008G280000, Phvul.006G148000, Phvul.008G178600, Phvul.008G028900, Phvul.007G180800, Phvul.009G067600,
Phvul.011G064500, Phvul.001G157100, Phvul.001G108700, Phvul.001G101100, Phvul.004G114200, Phvul.009G016900, Phvul.001G063400, Phvul.003G224200, Phvul.009G259600, Phvul.007G183400, Phvul.006G062200, Phvul.007G226200, Phvul.007G088800, Phvul.011G129000, Phvul.005G146200, Phvul.008G084800, Phvul.009G125900, Phvul.011G032300, Phvul.006G140800, Phvul.002G014400, Phvul.011G041100, Phvul.009G181100, Phvul.001G140500, Phvul.011G118000, Phvul.006G042200,
Phvul.008G114000, Phvul.008G196800, Phvul.004G000400, Phvul.010G060000, Phvul.002G182600, Phvul.008G061600, Phvul.003G206200, Phvul.006G001600, Phvul.009G186600, Phvul.001G155900, Phvul.010G092100, Phvul.005G050000, Phvul.001G140300, Phvul.003G104100, Phvul.006G211800, Phvul.007G158200, Phvul.001G230300, Phvul.008G133200, Phvul.009G071500, Phvul.009G083500, Phvul.006G064900, Phvul.008G218300, Phvul.009G036700, Phvul.007G158700, Phvul.002G247000,
Phvul.006G086700, Phvul.006G114600, Phvul.008G025300, Phvul.007G036800, Phvul.009G255100, Phvul.010G108500, Phvul.008G053200, Phvul.006G178700, Phvul.009G050400, Phvul.005G174600, Phvul.009G225500, Phvul.007G065900, Phvul.009G258300, Phvul.002G228900, Phvul.004G117100, Phvul.003G200000, Phvul.004G160400, Phvul.007G168100, Phvul.002G072000, Phvul.003G279500, Phvul.008G095600, Phvul.004G156300, Phvul.010G041800, Phvul.004G042300, Phvul.004G037700,
Phvul.007G175300, Phvul.001G184600, Phvul.008G133400, Phvul.002G221000, Phvul.006G192700, Phvul.007G055400, Phvul.003G132400, Phvul.003G216100, Phvul.002G327700, Phvul.006G106100, Phvul.007G166300, Phvul.010G158200, Phvul.007G169300, Phvul.006G216800, Phvul.006G035000, Phvul.003G258100, Phvul.004G089000, Phvul.010G119300, Phvul.008G283100, Phvul.008G092800, Phvul.005G159000, Phvul.003G278700, Phvul.011G205700, Phvul.003G273400, Phvul.010G149700,
Phvul.007G279300, Phvul.007G216000, Phvul.003G047600, Phvul.008G283000, Phvul.001G163000, Phvul.011G049900, Phvul.003G129800, Phvul.006G219600, Phvul.005G094100, Phvul.001G021200, Phvul.002G213000, Phvul.002G023600, Phvul.011G059900, Phvul.008G123700, Phvul.009G150600, Phvul.001G031900, Phvul.003G270000, Phvul.007G041300, Phvul.009G056200, Phvul.001G213500, Phvul.006G161200, Phvul.004G156100, Phvul.007G224500, Phvul.006G031700, Phvul.002G318800,
Phvul.008G161000, Phvul.008G155300, Phvul.002G132000, Phvul.005G055200, Phvul.003G212900, Phvul.007G069800, Phvul.001G112200, Phvul.001G181100, Phvul.002G276900, Phvul.001G041600, Phvul.001G022200, Phvul.003G132500, Phvul.007G100700, Phvul.007G066500, Phvul.009G140100, Phvul.009G045300, Phvul.007G215600, Phvul.005G138200, Phvul.005G157600, Phvul.003G264500, Phvul.006G192900, Phvul.010G157200, Phvul.003G126300, Phvul.011G056800, Phvul.004G121400,
Phvul.010G089300, Phvul.008G022400, Phvul.008G247000, Phvul.007G169200, Phvul.010G099400, Phvul.010G089200, Phvul.002G042200, Phvul.009G011400, Phvul.008G259900, Phvul.006G199500, Phvul.004G022100, Phvul.010G156100, Phvul.007G215900, Phvul.001G113200, Phvul.006G216600, Phvul.005G174800, Phvul.008G226400, Phvul.001G043900, Phvul.009G258200, Phvul.007G070800, Phvul.010G005200, Phvul.002G324800, Phvul.007G157900, Phvul.003G246400, Phvul.002G046200,
Phvul.001G190800, Phvul.009G178100, Phvul.001G261800, Phvul.003G170300, Phvul.009G112600, Phvul.003G149000, Phvul.009G202100, Phvul.002G152800, Phvul.004G077400, Phvul.003G207600, Phvul.004G163900, Phvul.003G254900, Phvul.005G127500, Phvul.008G024800, Phvul.011G034800

Targets with a motif in a conserved element (307):
Phvul.001G007500, Phvul.001G009900, Phvul.001G018700, Phvul.001G051900, Phvul.001G056900, Phvul.001G058000, Phvul.001G058600, Phvul.001G075000, Phvul.001G075400, Phvul.001G094900, Phvul.001G100200, Phvul.001G101900, Phvul.001G103400, Phvul.001G105500, Phvul.001G107600, Phvul.001G121900, Phvul.001G132200, Phvul.001G141400, Phvul.001G150800, Phvul.001G152400, Phvul.001G156500, Phvul.001G156600, Phvul.001G160500, Phvul.001G172100, Phvul.001G195600,
Phvul.001G229700, Phvul.001G230400, Phvul.001G233700, Phvul.001G236000, Phvul.001G258300, Phvul.001G264400, Phvul.002G001700, Phvul.002G011800, Phvul.002G012700, Phvul.002G021800, Phvul.002G023000, Phvul.002G024200, Phvul.002G026700, Phvul.002G026800, Phvul.002G038800, Phvul.002G046800, Phvul.002G057800, Phvul.002G061700, Phvul.002G074400, Phvul.002G085500, Phvul.002G089100, Phvul.002G110800, Phvul.002G139000, Phvul.002G147000, Phvul.002G149200,
Phvul.002G226100, Phvul.002G231000, Phvul.002G260100, Phvul.002G261100, Phvul.002G264200, Phvul.002G266600, Phvul.002G275000, Phvul.002G301400, Phvul.002G302900, Phvul.002G315000, Phvul.002G317800, Phvul.003G013000, Phvul.003G024200, Phvul.003G042000, Phvul.003G054700, Phvul.003G073800, Phvul.003G075100, Phvul.003G078800, Phvul.003G081000, Phvul.003G081500, Phvul.003G094700, Phvul.003G116300, Phvul.003G117600, Phvul.003G119800, Phvul.003G134200,
Phvul.003G141200, Phvul.003G146600, Phvul.003G148100, Phvul.003G151500, Phvul.003G162100, Phvul.003G180100, Phvul.003G185600, Phvul.003G195800, Phvul.003G206300, Phvul.003G209000, Phvul.003G211100, Phvul.003G212100, Phvul.003G222200, Phvul.003G229000, Phvul.003G231700, Phvul.003G240900, Phvul.003G252700, Phvul.003G259400, Phvul.003G290900, Phvul.003G292400, Phvul.004G005300, Phvul.004G017400, Phvul.004G033300, Phvul.004G033800, Phvul.004G046600,
Phvul.004G056400, Phvul.004G064800, Phvul.004G064900, Phvul.004G098700, Phvul.004G111400, Phvul.004G125800, Phvul.004G128200, Phvul.004G158800, Phvul.004G173000, Phvul.004G175300, Phvul.005G029800, Phvul.005G034000, Phvul.005G040800, Phvul.005G040900, Phvul.005G051600, Phvul.005G055800, Phvul.005G061400, Phvul.005G067900, Phvul.005G083700, Phvul.005G086500, Phvul.005G090000, Phvul.005G105900, Phvul.005G129700, Phvul.005G138900, Phvul.005G139600,
Phvul.005G141100, Phvul.005G167900, Phvul.005G170400, Phvul.005G170500, Phvul.006G001900, Phvul.006G029200, Phvul.006G034100, Phvul.006G047300, Phvul.006G050900, Phvul.006G058100, Phvul.006G058800, Phvul.006G061600, Phvul.006G062600, Phvul.006G069300, Phvul.006G087500, Phvul.006G089000, Phvul.006G105800, Phvul.006G109400, Phvul.006G121900, Phvul.006G136000, Phvul.006G149200, Phvul.006G161600, Phvul.006G163300, Phvul.006G167400, Phvul.006G167500,
Phvul.006G170000, Phvul.006G173600, Phvul.006G183000, Phvul.006G188900, Phvul.006G191900, Phvul.006G198300, Phvul.006G200400, Phvul.006G207300, Phvul.006G216100, Phvul.007G005200, Phvul.007G007900, Phvul.007G014300, Phvul.007G020400, Phvul.007G022000, Phvul.007G027500, Phvul.007G031900, Phvul.007G061800, Phvul.007G062000, Phvul.007G062200, Phvul.007G065100, Phvul.007G079500, Phvul.007G083500, Phvul.007G090800, Phvul.007G099600, Phvul.007G103200,
Phvul.007G110800, Phvul.007G129500, Phvul.007G130900, Phvul.007G131100, Phvul.007G145100, Phvul.007G145200, Phvul.007G150100, Phvul.007G159500, Phvul.007G174100, Phvul.007G175600, Phvul.007G176600, Phvul.007G178200, Phvul.007G186700, Phvul.007G190700, Phvul.007G216200, Phvul.007G218700, Phvul.007G224200, Phvul.007G226600, Phvul.007G252700, Phvul.007G280900, Phvul.008G007600, Phvul.008G018200, Phvul.008G041200, Phvul.008G048000, Phvul.008G056500,
Phvul.008G058000, Phvul.008G070000, Phvul.008G082200, Phvul.008G087600, Phvul.008G096400, Phvul.008G101800, Phvul.008G115800, Phvul.008G155400, Phvul.008G157000, Phvul.008G161100, Phvul.008G165800, Phvul.008G168100, Phvul.008G191000, Phvul.008G191500, Phvul.008G210800, Phvul.008G214400, Phvul.008G214600, Phvul.008G223700, Phvul.008G231900, Phvul.008G232100, Phvul.008G235600, Phvul.008G236000, Phvul.008G240700, Phvul.008G246000, Phvul.008G248800,
Phvul.008G275600, Phvul.008G275700, Phvul.008G285100, Phvul.009G007100, Phvul.009G017800, Phvul.009G020300, Phvul.009G021900, Phvul.009G023500, Phvul.009G025000, Phvul.009G031300, Phvul.009G039000, Phvul.009G044000, Phvul.009G050800, Phvul.009G068600, Phvul.009G069700, Phvul.009G074900, Phvul.009G085100, Phvul.009G092600, Phvul.009G098700, Phvul.009G104700, Phvul.009G132100, Phvul.009G136400, Phvul.009G137700, Phvul.009G147700, Phvul.009G150500,
Phvul.009G168000, Phvul.009G169900, Phvul.009G170900, Phvul.009G174200, Phvul.009G185500, Phvul.009G187200, Phvul.009G204500, Phvul.009G205200, Phvul.009G230300, Phvul.009G234300, Phvul.009G234500, Phvul.009G251600, Phvul.009G260200, Phvul.010G012200, Phvul.010G016000, Phvul.010G022000, Phvul.010G030100, Phvul.010G032900, Phvul.010G039400, Phvul.010G058700, Phvul.010G060900, Phvul.010G080300, Phvul.010G099900, Phvul.010G104800, Phvul.010G105800,
Phvul.010G121400, Phvul.010G126000, Phvul.010G128300, Phvul.010G130100, Phvul.010G157900, Phvul.010G160700, Phvul.010G161500, Phvul.011G024900, Phvul.011G033200, Phvul.011G033400, Phvul.011G042800, Phvul.011G044800, Phvul.011G065100, Phvul.011G067200, Phvul.011G067600, Phvul.011G067700, Phvul.011G069800, Phvul.011G070700, Phvul.011G073000, Phvul.011G096600, Phvul.011G102000, Phvul.011G103500, Phvul.011G114500, Phvul.011G127500, Phvul.011G134400,
Phvul.011G136500, Phvul.011G149100, Phvul.011G169200, Phvul.011G180100, Phvul.011G197200, Phvul.011G209100, Phvul.011G215300

Regulon: Phvul.001G101000 targets
